Gut microbiome atlas model msp_0460: Valine, leucine and isoleucine biosynthesis
Organism: unclassified Bacteroides (metagenomic species pangenome msp_0460)
10 reactions.
The model file names no subsystems; reactions are grouped by the subsystem or pathway that their identifiers have in BiGG, VMH, KEGG or MetaCyc, so a group may be only a fragment of its pathway.

1. 3-Carboxy-3-hydroxy-4-methylpentanoate 3-methyl-2-oxobutanoate-lyase, EC 2.3.3.13, 4.1.3.12
   H2O + Acetyl-CoA + 3-Methyl-2-oxobutanoate -> CoA + H+ + 2-Isopropylmalate  (cytosol)

2. 2-Isopropylmalate hydro-lyase, EC 4.2.1.33
   2-Isopropylmalate <-> H2O + 2-Isopropylmaleate  (cytosol)

3. 3-Isopropylmalate hydro-lyase, EC 4.2.1.33
   3-Isopropylmalate <-> H2O + 2-Isopropylmaleate  (cytosol)

4. (R)-2-Methylmalate hydro-lyase, EC 4.2.1.35
   D-Citramalate <-> H2O + Citraconate  (cytosol)

5. rxn02751
   H2O + Citraconate <-> D-erythro-3-Methylmalate  (cytosol)

6. (R)-2,3-Dihydroxy-3-methylbutanoate:NADP+ oxidoreductase, EC 1.1.1.86
   NADPH + H+ + 2-Oxo-3-hydroxyisovalerate -> NADP + 2,3-Dihydroxy-isovalerate  (cytosol)

7. 2-aceto-2-hydroxybutanoate synthase, EC 4.1.3.18
   Pyruvate + H+ + 2-Oxobutyrate -> CO2 + 2-Aceto-2-hydroxybutanoate  (cytosol)

8. (S)-2-Aceto-2-hydroxybutanoate:NADP+ oxidoreductase (isomerizing), EC 1.1.1.86, 5.4.99.3
   2-Aceto-2-hydroxybutanoate <-> (R)-3-Hydroxy-3-methyl-2-oxopentanoate  (cytosol)

9. (R)-2,3-Dihydroxy-3-methylpentanoate:NADP+ oxidoreductase, EC 1.1.1.86
   NADPH + H+ + (R)-3-Hydroxy-3-methyl-2-oxopentanoate -> NADP + 2,3-Dihydroxy-3-methylvalerate  (cytosol)

10. (R)-2,3-Dihydroxy-3-methylpentanoate hydro-lyase, EC 4.2.1.9
   2,3-Dihydroxy-3-methylvalerate -> H2O + 3MOP  (cytosol)